L-cysteine biosynthesis in Aquibium carbonis

Class: Amino-acid biosynthesis. Proteins placed by automatic annotation (unreviewed entries).

Sub-pathway: L-cysteine from L-serine
Step 1 of 2: serine O-acetyltransferase (EC 2.3.1.30). Genes: cysE (EJC49_15620, A0A3R9YE21)
  L-serine + acetyl-CoA = O-acetyl-L-serine + CoA [RHEA:24560]
